A KEGG organism pathway
Organism: Acetoanaerobium sticklandii (Prokaryotes > Bacteria > Clostridia > Acetoanaerobium)
The steps and any description are KEGG's general ones. This genome's genes are matched to them by orthology.

[Reaction sequence 1]
1. Chorismate => Anthranilate. Chorismate + Ammonia <=> Anthranilate + Pyruvate + H2O (R00985, EC 4.1.3.27). Catalysed by anthranilate synthase component I: trpE (CLOST_1995); anthranilate synthase component II: pabA (CLOST_1994). Alternatively: Chorismate + L-Glutamine <=> Anthranilate + Pyruvate + L-Glutamate (R00986, EC 4.1.3.27). Catalysed by anthranilate synthase component I: trpE; anthranilate synthase component II: pabA.
2. Anthranilate <=> N-(5-Phospho-D-ribosyl)anthranilate. N-(5-Phospho-D-ribosyl)anthranilate + Diphosphate <=> Anthranilate + 5-Phospho-alpha-D-ribose 1-diphosphate (R01073, EC 2.4.2.18). Catalysed by anthranilate phosphoribosyltransferase: trpD (CLOST_1993).
3. N-(5-Phospho-D-ribosyl)anthranilate <=> 1-(2-Carboxyphenylamino)-1-deoxy-D-ribulose 5-phosphate (R03509, EC 5.3.1.24). Catalysed by phosphoribosylanthranilate isomerase: trpF (CLOST_1991).
4. 1-(2-Carboxyphenylamino)-1-deoxy-D-ribulose 5-phosphate <=> Indoleglycerol phosphate. 1-(2-Carboxyphenylamino)-1-deoxy-D-ribulose 5-phosphate <=> Indoleglycerol phosphate + CO2 + H2O (R03508, EC 4.1.1.48). Catalysed by indole-3-glycerol phosphate synthase: trpC (CLOST_1992).
5. Indoleglycerol phosphate <=> L-Tryptophan. L-Serine + Indoleglycerol phosphate <=> L-Tryptophan + D-Glyceraldehyde 3-phosphate + H2O (R02722, EC 4.2.1.20). Catalysed by tryptophan synthase alpha chain: trpA (CLOST_1988); tryptophan synthase beta chain: trpB (CLOST_1979), trpB (CLOST_1989).

[Reaction sequence 2 (genes listed for only part of it)]
1. Phosphoenolpyruvate + D-Erythrose 4-phosphate => 2-Dehydro-3-deoxy-D-arabino-heptonate 7-phosphate. Phosphoenolpyruvate + D-Erythrose 4-phosphate + H2O <=> 2-Dehydro-3-deoxy-D-arabino-heptonate 7-phosphate + Orthophosphate (R01826, EC 2.5.1.54). Catalysed by 3-deoxy-7-phosphoheptulonate synthase: CLOST_0649, CLOST_1757, CLOST_1990.
2. 2-Dehydro-3-deoxy-D-arabino-heptonate 7-phosphate => 3-Dehydroquinate. 2-Dehydro-3-deoxy-D-arabino-heptonate 7-phosphate <=> 3-Dehydroquinate + Orthophosphate (R03083, EC 4.2.3.4). Catalysed by 3-dehydroquinate synthase: aroB (CLOST_2379).
3. 3-Dehydroquinate <=> 3-Dehydroshikimate. 3-Dehydroquinate <=> 3-Dehydroshikimate + H2O (R03084, EC 4.2.1.10). Catalysed by 3-dehydroquinate dehydratase I: CLOST_1595.
4. 3-Dehydroshikimate <=> Shikimate. Reaction R02413. No gene is listed for this step.
5. Shikimate => Shikimate 3-phosphate. ATP + Shikimate <=> ADP + Shikimate 3-phosphate (R02412, EC 2.7.1.71). Catalysed by shikimate kinase: CLOST_1594.
6. Shikimate 3-phosphate <=> 5-O-(1-Carboxyvinyl)-3-phosphoshikimate. Phosphoenolpyruvate + Shikimate 3-phosphate <=> Orthophosphate + 5-O-(1-Carboxyvinyl)-3-phosphoshikimate (R03460, EC 2.5.1.19). Catalysed by 3-phosphoshikimate 1-carboxyvinyltransferase: aroA (CLOST_0651), aroA (CLOST_2378).
7. 5-O-(1-Carboxyvinyl)-3-phosphoshikimate => Chorismate. 5-O-(1-Carboxyvinyl)-3-phosphoshikimate <=> Chorismate + Orthophosphate (R01714, EC 4.2.3.5). Catalysed by chorismate synthase: aroC (CLOST_2377).

[Reaction sequence 3]
1. Chorismate <=> Prephenate (R01715, EC 5.4.99.5). Catalysed by chorismate mutase: pheB (CLOST_1765); chorismate mutase / prephenate dehydratase: pheA (CLOST_0652).
2. Prephenate => Phenylpyruvate. Prephenate <=> Phenylpyruvate + H2O + CO2 (R01373, EC 4.2.1.51). Catalysed by chorismate mutase / prephenate dehydratase: pheA.
3. Phenylpyruvate <=> L-Phenylalanine. L-Phenylalanine + 2-Oxoglutarate <=> Phenylpyruvate + L-Glutamate (R00694, EC 2.6.1.1, 2.6.1.9). Catalysed by aspartate aminotransferase: CLOST_0954, CLOST_1222, CLOST_1239; histidinol-phosphate aminotransferase: CLOST_0522; aspartate aminotransferase: yhdR (CLOST_0430).

[Reaction sequence 4]
1. Chorismate <=> Prephenate. Reaction R01715 (pheB, pheA), as in step 1 of reaction sequence 3.
2. Prephenate <=> 3-(4-Hydroxyphenyl)pyruvate. Prephenate + NAD+ <=> 3-(4-Hydroxyphenyl)pyruvate + CO2 + NADH + H+ (R01728, EC 1.3.1.12). Catalysed by prephenate dehydrogenase: CLOST_0650.
3. 3-(4-Hydroxyphenyl)pyruvate <=> L-Tyrosine. L-Tyrosine + 2-Oxoglutarate <=> 3-(4-Hydroxyphenyl)pyruvate + L-Glutamate (R00734, EC 2.6.1.1, 2.6.1.9). Catalysed by aspartate aminotransferase: CLOST_0954, CLOST_1222, CLOST_1239; histidinol-phosphate aminotransferase: CLOST_0522; aspartate aminotransferase: yhdR.

[Further reactions]
L-Arogenate => L-Phenylalanine. L-Arogenate <=> L-Phenylalanine + H2O + CO2 (R00691, EC 4.2.1.51). Catalysed by chorismate mutase / prephenate dehydratase: pheA.
Indoleglycerol phosphate <=> Indole. Indoleglycerol phosphate <=> Indole + D-Glyceraldehyde 3-phosphate (R02340, EC 4.2.1.20). Catalysed by tryptophan synthase alpha chain: trpA; tryptophan synthase beta chain: trpB.
Indole => L-Tryptophan. L-Serine + Indole <=> L-Tryptophan + H2O (R00674, EC 4.2.1.20). Catalysed by tryptophan synthase alpha chain: trpA; tryptophan synthase beta chain: trpB.

[Compounds on the reference map, across all species]
Phosphoenolpyruvate; L-Tryptophan; L-Phenylalanine; L-Tyrosine; Anthranilate; 5-Phospho-alpha-D-ribose 1-diphosphate; Phenylpyruvate; 3,4-Dihydroxybenzoate; Chorismate; Prephenate; D-Erythrose 4-phosphate; Quinate; D-Fructose 1,6-bisphosphate; L-Aspartate 4-semialdehyde; Indole; Shikimate; 3-Hydroxybenzoate; L-Arogenate; 3-Dehydroquinate; D-Fructose 1-phosphate; 3-(4-Hydroxyphenyl)pyruvate; 5-O-(1-Carboxyvinyl)-3-phosphoshikimate; 1-(2-Carboxyphenylamino)-1-deoxy-D-ribulose 5-phosphate; 3-Dehydroshikimate; Shikimate 3-phosphate; Indoleglycerol phosphate; N-(5-Phospho-D-ribosyl)anthranilate; 2-Dehydro-3-deoxy-D-arabino-heptonate 7-phosphate; 6-Deoxy-5-ketofructose 1-phosphate; 2-Amino-3,7-dideoxy-D-threo-hept-6-ulosonic acid; L-Homophenylalanine; 2-Oxo-4-phenylbutyric acid; 2-Benzylmalic acid; 3-Benzylmalic acid; (4R,5R)-4,5-Dihydroxycyclohexa-1(6),2-diene-1-carboxylate

This pathway is Phenylalanine, tyrosine and tryptophan biosynthesis - Acetoanaerobium sticklandii.
KEGG pathway cst00400
Class: Metabolism > Amino acid metabolism

[Modules complete in this genome]
Tryptophan biosynthesis, chorismate => tryptophan (M00023)

[Related pathways]
Glycolysis / Gluconeogenesis; Pentose phosphate pathway; Tyrosine metabolism; Phenylalanine metabolism; Benzoate degradation; Tryptophan metabolism; Carbon fixation by Calvin cycle; Folate biosynthesis
